# Timp1
Organism: Rattus norvegicus
Protein name: Metalloproteinase inhibitor 1

Receptors in cell-cell communication lists:
- Cd63 (CD63 antigen): listed by ConnectomeDB2025; inferred from the human pair; PMID 16917503
- Cd74 (H-2 class II histocompatibility antigen gamma chain): listed by ConnectomeDB2025; inferred from the human pair; PMID 34391782
- Itgb1 (Integrin beta-1): listed by ConnectomeDB2025; inferred from the human pair; PMID 16917503
- Lrp1 (Prolow-density lipoprotein receptor-related protein 1): listed by ConnectomeDB2025; inferred from the human pair; PMID 11279011, 32702237